One subsystem of AGORA2 Bacteroides massiliensis B84634, a genome-scale metabolic model of Bacteroides massiliensis B84634, version 2.01: 9 reactions and 10 genes.

1. N-acetylglutamate synthase, EC 2.3.1.1
   Acetyl-CoA + L-glutamate => N-acetyl-L-glutamate(2-) + CoA + H+  (cytosol)
   Genes: 1121098.4.2190_3.peg

2. Acetylornithine deacetylase, reversible, EC 3.5.1.14, 3.5.1.16
   N(2)-acetyl-L-ornithine + H2O <=> Acetate + Ornithine  (cytosol)
   Genes: 1121098.4.2187_8.peg

3. L Citrulline N5 carbamoyldihydrolase
   L-citrulline + H2O + 2 H+ <=> CO2 + Ammonium + Ornithine  (cytosol)
   Genes: g.29559.CDS.230 or g.29559.CDS.1911

4. ornithine carbamoyltransferase, EC 2.1.3.3
   Carbamoyl phosphate + Ornithine <=> L-citrulline + H+ + phosphate  (cytosol)
   Genes: 1121098.4.3407_22.peg

5. Ornithine Decarboxylase, EC 4.1.1.17
   H+ + Ornithine => CO2 + Putrescine  (cytosol)
   Genes: g.29559.CDS.1191 or g.29559.CDS.2016

6. N-acetyl-g-glutamyl-phosphate reductase, EC 1.2.1.38
   2-acetamido-5-oxopentanoate + NADP+ + phosphate <=> N-acetyl-L-gamma-glutamyl phosphate(3-) + H+ + NADPH  (cytosol)
   Genes: 1121098.4.3098_5.peg

7. Arginase, EC 3.5.3.1
   L-arginine + H2O => Ornithine + Urea  (cytosol)
   Genes: g.29559.CDS.3693

8. L-Glutamate 5-Semialdehyde Dehydratase (Spontaneous)
   L-Glutamate 5-semialdehyde => 1-Pyrroline-5-carboxylate + H2O + H+  (cytosol)

9. 2-Oxoglutaramate Amidohydrolase, EC 3.5.1.111, 3.5.1.3
   2-oxoglutaramate + H2O => 2-Oxoglutarate + Ammonium  (cytosol)
   Genes: g.29559.CDS.491

Genes: 1121098.4.2190_3.peg, 1121098.4.2187_8.peg, 1121098.4.3098_5.peg, g.29559.CDS.3693, g.29559.CDS.230, g.29559.CDS.1911, 1121098.4.3407_22.peg, g.29559.CDS.1191, g.29559.CDS.2016, g.29559.CDS.491

Subsystem: Urea cycle